Organism: Rhodovarius crocodyli. Proteins placed by automatic annotation (unreviewed entries).

Sub-pathway: L-histidine from 5-phospho-alpha-D-ribose 1-diphosphate
Step 1 of 9: ATP phosphoribosyltransferase (EC 2.4.2.17). Genes: hisG (EOD42_16990, A0A437MCA7)
  1-(5-phospho-beta-D-ribosyl)-ATP + diphosphate = 5-phospho-alpha-D-ribose 1-diphosphate + ATP [RHEA:18473]
Step 2 of 9: phosphoribosyl-ATP diphosphatase (EC 3.6.1.31). Genes: hisE (EOD42_03505, A0A437MNG3)
  1-(5-phospho-beta-D-ribosyl)-ATP + H2O = 1-(5-phospho-beta-D-ribosyl)-5'-AMP + diphosphate + H(+) [RHEA:22828]
Step 3 of 9: phosphoribosyl-AMP cyclohydrolase (EC 3.5.4.19); phosphoribosyl-ATP diphosphatase (EC 3.6.1.31). Genes: hisI (EOD42_08435, A0A437MJZ7)
  1-(5-phospho-beta-D-ribosyl)-5'-AMP + H2O = 1-(5-phospho-beta-D-ribosyl)-5-[(5-phospho-beta-D-ribosylamino)methylideneamino]imidazole-4-carboxamide [RHEA:20049]
  1-(5-phospho-beta-D-ribosyl)-ATP + H2O = 1-(5-phospho-beta-D-ribosyl)-5'-AMP + diphosphate + H(+) [RHEA:22828]
Step 4 of 9: 1-(5-phosphoribosyl)-5-[(5-phosphoribosylamino)methylideneamino]imidazole-4-carboxamide isomerase (EC 5.3.1.16). Genes: hisA (EOD42_01695, A0A437MMK4)
  1-(5-phospho-beta-D-ribosyl)-5-[(5-phospho-beta-D-ribosylamino)methylideneamino]imidazole-4-carboxamide = 5-[(5-phospho-1-deoxy-D-ribulos-1-ylimino)methylamino]-1-(5-phospho-beta-D-ribosyl)imidazole-4-carboxamide [RHEA:15469]
Step 5 of 9: imidazole glycerol-phosphate synthase (EC 4.3.2.10). Genes: hisF (EOD42_03510, A0A437MNF7)
  5-[(5-phospho-1-deoxy-D-ribulos-1-ylimino)methylamino]-1-(5-phospho-beta-D-ribosyl)imidazole-4-carboxamide + L-glutamine = D-erythro-1-(imidazol-4-yl)glycerol 3-phosphate + 5-amino-1-(5-phospho-beta-D-ribosyl)imidazole-4-carboxamide + L-glutamate + H(+) [RHEA:24793]
Step 5 of 9: imidazole glycerol-phosphate synthase (EC 4.3.2.10); glutaminase (EC 3.5.1.2). Genes: hisH (EOD42_01700, A0A437MMJ4)
  5-[(5-phospho-1-deoxy-D-ribulos-1-ylimino)methylamino]-1-(5-phospho-beta-D-ribosyl)imidazole-4-carboxamide + L-glutamine = D-erythro-1-(imidazol-4-yl)glycerol 3-phosphate + 5-amino-1-(5-phospho-beta-D-ribosyl)imidazole-4-carboxamide + L-glutamate + H(+) [RHEA:24793]
  L-glutamine + H2O = L-glutamate + NH4(+) [RHEA:15889]
Step 6 of 9: imidazoleglycerol-phosphate dehydratase (EC 4.2.1.19). Genes: hisB (EOD42_01710, A0A437MMJ2)
  D-erythro-1-(imidazol-4-yl)glycerol 3-phosphate = 3-(imidazol-4-yl)-2-oxopropyl phosphate + H2O [RHEA:11040]
Step 7 of 9: histidinol-phosphate transaminase (EC 2.6.1.9). Genes: hisC (EOD42_19665, A0A437M2N2)
  L-histidinol phosphate + 2-oxoglutarate = 3-(imidazol-4-yl)-2-oxopropyl phosphate + L-glutamate [RHEA:23744]
Step 9 of 9: histidinol dehydrogenase (EC 1.1.1.23). Genes: hisD (EOD42_16995, A0A437MCB4)
  L-histidinol + 2 NAD(+) + H2O = L-histidine + 2 NADH + 3 H(+) [RHEA:20641]

Not placed at a step:
Other members. Genes: hisZ (EOD42_05445, A0A437MPG2)

Pathway: L-histidine biosynthesis (amino-acid biosynthesis) in Rhodovarius crocodyli.
